Pathway: Basal transcription factors - Thermothielavioides terrestris
KEGG pathway ttt03022
Organism: Thermothielavioides terrestris (Eukaryotes > Fungi > Ascomycetes > Sordariomycetes)
The steps and any description are KEGG's general ones. This genome's genes are matched to them by orthology.
Class: Genetic Information Processing > Transcription

## Genes
* THITE_2121465: hypothetical protein [K03122]
* THITE_2084589: hypothetical protein [K03123]
* THITE_2170357: hypothetical protein [K03123]
* THITE_2170336: hypothetical protein [K03124]
* THITE_2046631: hypothetical protein [K03120]
* THITE_2110255: hypothetical protein [K03120]
* THITE_2122093: TAF1-like protein [K23358; EC 2.3.1.48]
* THITE_161557: hypothetical protein [K03128]
* THITE_2113496: hypothetical protein [K03132]
* THITE_35130: hypothetical protein [K14650]
* THITE_2122945: TAF10-like protein [K03134]
* THITE_2108140: TAF5-like protein [K03130]
* THITE_2117214: hypothetical protein [K03126]
* THITE_2107763: TAF6-like protein [K03131]
* THITE_2113597: hypothetical protein [K03133]
* THITE_2106139: hypothetical protein [K03135]
* THITE_2123226: hypothetical protein [K03127]
* THITE_2106895: hypothetical protein [K03136]
* THITE_2169599: hypothetical protein [K03137]
* THITE_2115577: hypothetical protein [K03138]
* THITE_2112481: hypothetical protein [K03139; EC 5.6.2.-]
* THITE_2124126: hypothetical protein [K03141]
* THITE_2123698: hypothetical protein [K03142]
* THITE_2123949: hypothetical protein [K03143]
* THITE_2110518: hypothetical protein [K03144]
* THITE_2119890: hypothetical protein [K10843; EC 5.6.2.4]
* THITE_2156915: hypothetical protein [K10843; EC 5.6.2.4]
* THITE_2124189: hypothetical protein [K10844; EC 5.6.2.3]
* THITE_2108493: hypothetical protein [K02202; EC 2.7.11.22, 2.7.11.23]
* THITE_2018475: hypothetical protein [K10842]
* THITE_2107950: hypothetical protein [K06634]
